# Arginine biosynthesis - Lepisosteus oculatus (spotted gar)
KEGG pathway loc00220
Organism: Lepisosteus oculatus (spotted gar) (Eukaryotes > Animals > Fishes > other Actinopterygii)
Derived from the reference map by orthology, which does not show that the pathway is active here.
Class: Metabolism > Amino acid metabolism

Urea cycle (module M00029, complete in this genome)
1) Ammonia => Carbamoyl phosphate. 2 ATP + Ammonia + CO2 + H2O <=> 2 ADP + Orthophosphate + Carbamoyl phosphate (R00149, EC 6.3.4.16). Catalysed by carbamoyl-phosphate synthase (ammonia): cps1 (102687173).
2) Carbamoyl phosphate + L-Ornithine => L-Citrulline. Carbamoyl phosphate + L-Ornithine <=> Orthophosphate + L-Citrulline (R01398, EC 2.1.3.3). Catalysed by ornithine carbamoyltransferase: otc (102692366).
3) L-Citrulline + L-Aspartate => N-(L-Arginino)succinate. ATP + L-Citrulline + L-Aspartate <=> AMP + Diphosphate + N-(L-Arginino)succinate (R01954, EC 6.3.4.5). Catalysed by argininosuccinate synthase: ass1 (102691445).
4) N-(L-Arginino)succinate => L-Arginine + Fumarate. N-(L-Arginino)succinate <=> Fumarate + L-Arginine (R01086, EC 4.3.2.1). Catalysed by argininosuccinate lyase: asl (102685833).
5) L-Arginine => L-Ornithine + Urea. L-Arginine + H2O <=> L-Ornithine + Urea (R00551, EC 3.5.3.1). Catalysed by arginase: arg1 (102682935), arg2 (102695986).

Ornithine-ammonia cycle (module M00978, partly present)
1) Ammonia => L-Glutamine. ATP + L-Glutamate + Ammonia <=> ADP + Orthophosphate + L-Glutamine (R00253, EC 6.3.1.2). Catalysed by glutamine synthetase: glulb (102682649).
2) L-Glutamine => Carbamoyl phosphate. 2 ATP + L-Glutamine + HCO3- + H2O <=> 2 ADP + Orthophosphate + L-Glutamate + Carbamoyl phosphate (R00575, EC 6.3.5.5). Catalysed by carbamoyl-phosphate synthase / aspartate carbamoyltransferase / dihydroorotase: cad (102697989).
3) Carbamoyl phosphate => L-Citrulline. Reaction R01398 (otc), as in step 2 of module M00029.
4) L-Citrulline => N-(L-Arginino)succinate. Reaction R01954 (ass1), as in step 3 of module M00029.
5) N-(L-Arginino)succinate => L-Arginine. Reaction R01086 (asl), as in step 4 of module M00029.
6) L-Arginine => CO2 + Ammonia. Reaction R13308. No gene is listed for this step.

Further reactions
L-Glutamate => N-Acetyl-L-glutamate. Acetyl-CoA + L-Glutamate <=> CoA + N-Acetyl-L-glutamate (R00259, EC 2.3.1.1). Catalysed by N-acetylglutamate synthase: nags (102691759).
N-Acetylornithine => L-Ornithine. N-Acetylornithine + H2O <=> Acetate + L-Ornithine (R00669, EC 3.5.1.14). Catalysed by aminoacylase: acy1 (102696507).
L-Glutamate <=> Ammonia. L-Glutamate + NAD+ + H2O <=> 2-Oxoglutarate + Ammonia + NADH + H+ (R00243, EC 1.4.1.3). Catalysed by glutamate dehydrogenase (NAD(P)+): glud1a (102690736).
L-Glutamate <=> Ammonia. L-Glutamate + NADP+ + H2O <=> 2-Oxoglutarate + Ammonia + NADPH + H+ (R00248, EC 1.4.1.3). Catalysed by glutamate dehydrogenase (NAD(P)+): glud1a.
L-Arginine <=> L-Citrulline. 2 L-Arginine + 4 Oxygen + 3 NADPH + 3 H+ <=> 2 Nitric oxide + 2 L-Citrulline + 3 NADP+ + 4 H2O (R00557, EC 1.14.13.39). Catalysed by nitric-oxide synthase, brain: nos1 (102699252); nitric-oxide synthase, inducible: nos2b (102692649); nitric-oxide synthase, endothelial: 102697373.
L-Glutamine => Ammonia. L-Glutamine + H2O <=> L-Glutamate + Ammonia (R00256, EC 3.5.1.2, 6.3.5.5). Catalysed by glutaminase: glsl (102697483), glsb (102685618), gls2 (102694598); carbamoyl-phosphate synthase / aspartate carbamoyltransferase / dihydroorotase: cad.
2-Oxoglutarate => L-Glutamate. L-Alanine + 2-Oxoglutarate <=> Pyruvate + L-Glutamate (R00258, EC 2.6.1.2). Catalysed by alanine transaminase: 102692017, gpt2 (102682267), 102697165.
2-Oxoglutarate => L-Glutamate. L-Aspartate + 2-Oxoglutarate <=> Oxaloacetate + L-Glutamate (R00355, EC 2.6.1.1). Catalysed by aspartate aminotransferase, cytoplasmic: got1l1 (102689506), got1 (102695390); aspartate aminotransferase, mitochondrial: got2a (102685362).

Compounds on the reference map, across all species
CO2; Ammonia; L-Glutamate; 2-Oxoglutarate; L-Aspartate; L-Arginine; L-Glutamine; L-Ornithine; Urea; Fumarate; Carbamoyl phosphate; L-Citrulline; N-Acetylornithine; N-Acetyl-L-glutamate; Urea-1-carboxylate; N-Acetyl-L-glutamate 5-semialdehyde; N-(L-Arginino)succinate; N-Acetyl-L-glutamate 5-phosphate; N-Acetyl-L-citrulline; LysW-L-glutamate; LysW-L-glutamyl 5-phosphate; LysW-L-glutamate 5-semialdehyde; LysW-L-ornithine

Modules complete in this genome
Urea cycle (M00029)
Arginine biosynthesis, ornithine => arginine (M00844)

Related pathways
Citrate cycle (TCA cycle); Pyrimidine metabolism; Alanine, aspartate and glutamate metabolism; Arginine and proline metabolism; D-Amino acid metabolism; Nitrogen metabolism
